# Lysosome - Arachis hypogaea (peanut)
KEGG pathway ahf04142
Organism: Arachis hypogaea (peanut) (Eukaryotes > Plants > Eudicots > Pea family)
Derived from the reference map by orthology, which does not show that the pathway is active here.
Class: Cellular Processes > Transport and catabolism

Genes
112696226: 1-phosphatidylinositol-3-phosphate 5-kinase FAB1B [K00921; EC 2.7.1.150]
112712512: putative 1-phosphatidylinositol-3-phosphate 5-kinase FAB1D isoform X1 [K00921; EC 2.7.1.150]
112726671: 1-phosphatidylinositol-3-phosphate 5-kinase FAB1B [K00921; EC 2.7.1.150]
112735249: 1-phosphatidylinositol-3-phosphate 5-kinase FAB1B [K00921; EC 2.7.1.150]
112740745: 1-phosphatidylinositol-3-phosphate 5-kinase FAB1B [K00921; EC 2.7.1.150]
112742019: putative 1-phosphatidylinositol-3-phosphate 5-kinase FAB1C [K00921; EC 2.7.1.150]
112775479: putative 1-phosphatidylinositol-3-phosphate 5-kinase FAB1D isoform X1 [K00921; EC 2.7.1.150]
112796745: putative 1-phosphatidylinositol-3-phosphate 5-kinase FAB1C [K00921; EC 2.7.1.150]
112697208: triacylglycerol lipase 2 [K01052; EC 3.1.1.13]
112697209: triacylglycerol lipase 2-like [K01052; EC 3.1.1.13]
112698261: triacylglycerol lipase 2-like [K01052; EC 3.1.1.13]
112702274: triacylglycerol lipase 2 [K01052; EC 3.1.1.13]
112711953: triacylglycerol lipase 1 [K01052; EC 3.1.1.13]
112712728: triacylglycerol lipase 2-like [K01052; EC 3.1.1.13]
112716774: triacylglycerol lipase 2 [K01052; EC 3.1.1.13]
112740465: triacylglycerol lipase 2-like [K01052; EC 3.1.1.13]
112749452: triacylglycerol lipase 2-like [K01052; EC 3.1.1.13]
112755108: triacylglycerol lipase 2 [K01052; EC 3.1.1.13]
112755109: triacylglycerol lipase 2-like [K01052; EC 3.1.1.13]
112759154: triacylglycerol lipase 2-like [K01052; EC 3.1.1.13]
112764882: triacylglycerol lipase 2 [K01052; EC 3.1.1.13]
112775847: triacylglycerol lipase 2-like [K01052; EC 3.1.1.13]
112776159: triacylglycerol lipase 1 [K01052; EC 3.1.1.13]
112786820: triacylglycerol lipase 2 [K01052; EC 3.1.1.13]
112794145: triacylglycerol lipase 2-like [K01052; EC 3.1.1.13]
112744417: uncharacterized protein [K01074; EC 3.1.2.22]
112747749: uncharacterized protein isoform X1 [K01074; EC 3.1.2.22]
112797707: uncharacterized protein [K01074; EC 3.1.2.22]
112800357: uncharacterized protein isoform X1 [K01074; EC 3.1.2.22]
112707629: alpha-N-acetylglucosaminidase isoform X1 [K01205; EC 3.2.1.50]
112741001: alpha-N-acetylglucosaminidase [K01205; EC 3.2.1.50]
112771099: alpha-N-acetylglucosaminidase isoform X1 [K01205; EC 3.2.1.50]
112795699: alpha-N-acetylglucosaminidase [K01205; EC 3.2.1.50]
112706828: alpha-L-fucosidase 1 isoform X1 [K01206; EC 3.2.1.51]
112711728: alpha-L-fucosidase 1 [K01206; EC 3.2.1.51]
112771323: alpha-L-fucosidase 1 [K01206; EC 3.2.1.51]
112777195: alpha-L-fucosidase 1 [K01206; EC 3.2.1.51]
112695641: cathepsin B-like protease 2 [K01363; EC 3.4.22.1]
112757951: cathepsin B-like protease 2 [K01363; EC 3.4.22.1]
112696530: pro-cathepsin H [K01366; EC 3.4.22.16]
112738342: pro-cathepsin H [K01366; EC 3.4.22.16]
112790519: pro-cathepsin H [K01366; EC 3.4.22.16]
112697263: vacuolar-processing enzyme [K01369; EC 3.4.22.34]
112697687: vacuolar-processing enzyme [K01369; EC 3.4.22.34]
112698270: vacuolar-processing enzyme-like [K01369; EC 3.4.22.34]
112706381: vacuolar-processing enzyme [K01369; EC 3.4.22.34]
112721142: legumain [K01369; EC 3.4.22.34]
112749599: legumain [K01369; EC 3.4.22.34]
112755167: vacuolar-processing enzyme [K01369; EC 3.4.22.34]
112755980: vacuolar-processing enzyme [K01369; EC 3.4.22.34]
112759184: vacuolar-processing enzyme [K01369; EC 3.4.22.34]
112764565: vacuolar-processing enzyme [K01369; EC 3.4.22.34]
112800890: legumain [K01369; EC 3.4.22.34]
112803196: legumain [K01369; EC 3.4.22.34]
112805850: vacuolar-processing enzyme-like [K01369; EC 3.4.22.34]
112696347: cysteine proteinase 15A [K01373; EC 3.4.22.41]
112705601: cysteine proteinase 15A [K01373; EC 3.4.22.41]
112736920: cysteine protease RD19A [K01373; EC 3.4.22.41]
112754345: cysteine proteinase 15A [K01373; EC 3.4.22.41]
112764128: cysteine proteinase 15A [K01373; EC 3.4.22.41]
112776516: probable cysteine protease RD19D isoform X1 [K01373; EC 3.4.22.41]
112789162: cysteine protease RD19A [K01373; EC 3.4.22.41]
112697502: probable isoaspartyl peptidase\/L-asparaginase 3 isoform X1 [K01444; EC 3.5.1.26]
112755725: probable isoaspartyl peptidase\/L-asparaginase 3 isoform X1 [K01444; EC 3.5.1.26]
112720392: V-type proton ATPase subunit H [K02144]
112748887: V-type proton ATPase subunit H [K02144]
112788984: V-type proton ATPase subunit H [K02144]
112800638: V-type proton ATPase subunit H [K02144]
112740792: V-type proton ATPase catalytic subunit A [K02145; EC 7.1.2.2]
112795516: V-type proton ATPase catalytic subunit A [K02145; EC 7.1.2.2]
112731880: V-type proton ATPase subunit E isoform X1 [K02150]
112769425: V-type proton ATPase subunit E2 [K02150]
112759181: V-type proton ATPase subunit G isoform X1 [K02152]
112701900: V-type proton ATPase subunit e1 [K02153]
112767150: V-type proton ATPase subunit e1 [K02153]
112703153: V-type proton ATPase 16 kDa proteolipid subunit isoform X1 [K02155]
112749511: V-type proton ATPase 16 kDa proteolipid subunit [K02155]
112800793: V-type proton ATPase 16 kDa proteolipid subunit [K02155]
112702801: clathrin heavy chain 2 [K04646]
112767184: clathrin heavy chain 1 [K04646]
112782901: clathrin heavy chain 1 [K04646]
112701570: putative chloride channel-like protein CLC-g [K05016]
112716775: chloride channel protein CLC-b [K05016]
112723323: putative chloride channel-like protein CLC-g [K05016]
112749882: chloride channel protein CLC-d isoform X1 [K05016]
112751622: chloride channel protein CLC-c isoform X1 [K05016]
112751623: chloride channel protein CLC-c [K05016]
112783312: chloride channel protein CLC-b [K05016]
112801257: chloride channel protein CLC-d isoform X1 [K05016]
112801759: chloride channel protein CLC-c isoform X1 [K05016]
112801760: chloride channel protein CLC-c [K05016]
112749925: LOW QUALITY PROTEIN: serine\/threonine-protein kinase TOR-like [K07203; EC 2.7.11.1]
112801208: serine\/threonine-protein kinase TOR isoform X1 [K07203; EC 2.7.11.1]
112743788: regulatory-associated protein of TOR 1 isoform X1 [K07204]
112797139: regulatory-associated protein of TOR 1 isoform X1 [K07204]
112703140: ras-related protein Rab7 [K07897; EC 3.6.5.2]
112703674: ras-related protein Rab7-like [K07897; EC 3.6.5.2]
112709890: ras-related protein Rab7 [K07897; EC 3.6.5.2]
112712492: ras-related protein Rab7 [K07897; EC 3.6.5.2]
112736026: ras-related protein Rab7 [K07897; EC 3.6.5.2]
112736879: ras-related protein Rab7 [K07897; EC 3.6.5.2]
112751989: ras-related protein Rab7 isoform X3 [K07897; EC 3.6.5.2]
112765614: ras-related protein Rab7 [K07897; EC 3.6.5.2]
112771696: ras-related protein Rab7-like [K07897; EC 3.6.5.2]
112775352: ras-related protein Rab7 [K07897; EC 3.6.5.2]
112775702: ras-related protein Rab7 [K07897; EC 3.6.5.2]
112788973: ras-related protein Rab7 [K07897; EC 3.6.5.2]
112791219: ras-related protein Rab7 [K07897; EC 3.6.5.2]
112801582: TATA-binding protein-associated factor BTAF1 [K07897; EC 3.6.5.2]
112803040: ras-related protein Rab7 [K07897; EC 3.6.5.2]
114924003: TATA-binding protein-associated factor BTAF1 isoform X1 [K07897; EC 3.6.5.2]
112714433: target of rapamycin complex subunit LST8 [K08266]
112776226: vesicle-associated membrane protein 727 [K08515]
112784354: vesicle-associated membrane protein 714 [K08515]
112796667: vesicle-associated membrane protein 721 [K08515]
112769170: telomere length regulation protein TEL2 homolog isoform X1 [K11137]
112790384: telomere length regulation protein TEL2 homolog isoform X1 [K11137]
112706517: beta-galactosidase 17 isoform X1 [K12309; EC 3.2.1.23]
112771157: beta-galactosidase 17 isoform X1 [K12309; EC 3.2.1.23]
112703029: beta-hexosaminidase 2 [K12373; EC 3.2.1.52]
112712310: beta-hexosaminidase 1 [K12373; EC 3.2.1.52]
112744846: beta-hexosaminidase 1-like [K12373; EC 3.2.1.52]
112772054: beta-hexosaminidase 2 [K12373; EC 3.2.1.52]
112776129: beta-hexosaminidase 1 [K12373; EC 3.2.1.52]
112798136: beta-hexosaminidase 1-like [K12373; EC 3.2.1.52]
112705710: NPC intracellular cholesterol transporter 1 isoform X1 [K12385]
112734912: NPC intracellular cholesterol transporter 1 isoform X1 [K12385]
112764197: NPC intracellular cholesterol transporter 1 isoform X1 [K12385]
112766391: NPC intracellular cholesterol transporter 1 [K12385]
112716747: cystinosin homolog [K12386]
112784831: cystinosin homolog [K12386]
112715482: AP-3 complex subunit sigma isoform X1 [K12399]
112747582: AP-4 complex subunit epsilon-like [K12400]
112800187: AP-4 complex subunit epsilon-like [K12400]
112802050: AP-4 complex subunit sigma [K12403]
112695914: amino acid transporter ANT1 [K14209]
112728898: amino acid transporter AVT3B-like [K14209]
112747640: amino acid transporter AVT3C-like [K14209]
112755954: amino acid transporter ANT1 [K14209]
112784509: amino acid transporter AVT3A-like [K14209]
112800248: amino acid transporter AVT3C-like [K14209]
112734279: purple acid phosphatase 17 [K14379; EC 3.1.3.2]
112734721: purple acid phosphatase 8 [K14379; EC 3.1.3.2]
112750873: purple acid phosphatase 17 [K14379; EC 3.1.3.2]
112792113: purple acid phosphatase 17 [K14379; EC 3.1.3.2]
112792493: purple acid phosphatase 8 isoform X1 [K14379; EC 3.1.3.2]
112802395: purple acid phosphatase 17 [K14379; EC 3.1.3.2]
112704048: protein NRT1/ PTR FAMILY 8.2-like [K14638]
112708286: protein NRT1/ PTR FAMILY 8.2-like [K14638]
112720035: protein NRT1/ PTR FAMILY 8.1 [K14638]
112727947: protein NRT1/ PTR FAMILY 8.1 [K14638]
112734681: protein NRT1/ PTR FAMILY 8.3 isoform X1 [K14638]
112734682: protein NRT1/ PTR FAMILY 8.3 isoform X1 [K14638]
112734683: protein NRT1/ PTR FAMILY 8.3-like isoform X1 [K14638]
112749795: protein NRT1/ PTR FAMILY 8.1 [K14638]
112762443: protein NRT1/ PTR FAMILY 8.2 [K14638]
112765851: protein NRT1/ PTR FAMILY 8.2-like [K14638]
112791918: protein NRT1/ PTR FAMILY 8.1 [K14638]
112792459: protein NRT1/ PTR FAMILY 8.3 isoform X1 [K14638]
112792461: protein NRT1/ PTR FAMILY 8.3 [K14638]
112792462: protein NRT1/ PTR FAMILY 8.3-like isoform X1 [K14638]
112701960: equilibrative nucleotide transporter 8 [K15014]
112707060: equilibrative nucleotide transporter 3 isoform X1 [K15014]
112714677: equilibrative nucleotide transporter 3 [K15014]
112714678: equilibrative nucleotide transporter 3 [K15014]
112723284: equilibrative nucleotide transporter 8 [K15014]
112735769: LOW QUALITY PROTEIN: equilibrative nucleotide transporter 3 [K15014]
112737315: equilibrative nucleotide transporter 1 [K15014]
112737604: equilibrative nucleotide transporter 3 [K15014]
112737635: equilibrative nucleotide transporter 3 [K15014]
112772387: equilibrative nucleotide transporter 8 [K15014]
112772950: equilibrative nucleotide transporter 3 [K15014]
112784588: equilibrative nucleotide transporter 2 isoform X1 [K15014]
112784865: equilibrative nucleotide transporter 3 [K15014]
112786874: equilibrative nucleotide transporter 3 [K15014]
112789391: equilibrative nucleotide transporter 1 [K15014]
112789730: equilibrative nucleotide transporter 3 [K15014]
112789765: equilibrative nucleotide transporter 3 [K15014]
112720345: biogenesis of lysosome-related organelles complex 1 subunit 2 [K16750]
112789382: biogenesis of lysosome-related organelles complex 1 subunit 2 [K16750]
112696390: vacuolar protein sorting-associated protein 35B [K18468]
112733211: uncharacterized protein isoform X1 [K19026]
112727849: vacuolar protein-sorting-associated protein 11 homolog [K20179]
112748959: vacuolar protein-sorting-associated protein 11 homolog [K20179]
112738055: vacuolar protein-sorting-associated protein 33 homolog isoform X1 [K20182]
112800705: vacuolar sorting protein 39 [K20183]
112697976: vacuolar protein sorting-associated protein 41 homolog [K20184]
112785101: vacuolar protein sorting-associated protein 41 homolog [K20184]
112717178: uncharacterized protein LOC112717178 isoform X1 [K20403]
112786936: uncharacterized protein LOC112786936 isoform X1 [K20403]
112766973: oxysterol-binding protein-related protein 1C isoform X1 [K20456]
112791047: oxysterol-binding protein-related protein 1B-like [K20456]
112796860: oxysterol-binding protein-related protein 3A [K20456]
112703806: metal transporter Nramp6 [K21398]
112706038: metal transporter Nramp5 [K21398]
112706457: metal transporter Nramp2 [K21398]
112709742: metal transporter Nramp6 isoform X1 [K21398]
112717946: metal transporter Nramp2-like [K21398]
112720549: metal transporter Nramp3 isoform X1 [K21398]
112729510: metal transporter Nramp2 [K21398]
112748442: metal transporter Nramp3 [K21398]
112764447: metal transporter Nramp2 [K21398]
112766867: metal transporter Nramp5 [K21398]
112773194: metal transporter Nramp6 [K21398]
112776188: metal transporter Nramp6 [K21398]
112799830: metal transporter Nramp3 [K21398]
112800530: metal transporter Nramp3 [K21398]
112695222: phosphoinositide phosphatase SAC2 isoform X1 [K22913; EC 3.1.3.-]
112710510: phosphoinositide phosphatase SAC2 isoform X1 [K22913; EC 3.1.3.-]
112737437: phosphatidylinositol-3-phosphatase SAC1 isoform X1 [K22913; EC 3.1.3.-]
112738388: phosphoinositide phosphatase SAC3 isoform X1 [K22913; EC 3.1.3.-]
112708068: uncharacterized protein isoform X1 [K24155]
112726519: uncharacterized protein isoform X1 [K24155]
